Generation of superoxide radicals

Organism: Oryza australiensis
Source: Plant Reactome R-OAU-9607185

Inferred computationally, by protein orthology, from the curated rice pathway; names of forms and residue numbers follow that pathway's proteins.

Parent pathway: Reactive oxygen species (ROS) homeostasis

Steps (the source gives no order):

Step 1. RBOH generate superoxide from oxygen in plastid
Inputs: NADPH [plastid stroma] + 2 O2 [plastid]
Outputs: H+ [plastid stroma] + NADP+ [plastid stroma] + 2 O2.- [chloroplast]
Catalysed by: RBOH / NADPH oxidase [chloroplast thylakoid membrane], superoxide-generating NAD(P)H oxidase activity (EC 1.6.3)
Where:
  O2.- = superoxide
  RBOH / NADPH oxidase = any of RBOHE, RBOHF
Leads on, in another pathway, to: Superoxide dismutase plastid (in Removal of superoxide radicals)

Step 2. RBOHs generate superoxide from oxygen in plasma membrane
Inputs: O2 + NADPH
Outputs: NADP+ + H+ + O2.-
Location: cytosol
Catalysed by: Homologues of RBOHH [plasma membrane], superoxide-generating NAD(P)H oxidase activity (EC 1.6.3)
Where:
  Homologues of RBOHH = any of AuLcomp7366_c0_seq1, AuLcomp7366_c0_seq3, AuLcomp7367_c0_seq3, AuLcomp7367_c0_seq6, AuLcomp7367_c0_seq1
Leads on, in another pathway, to: Superoxide dismutase cytosol (in Removal of superoxide radicals)

Step 3. Phosphorylation of RBOHH
Inputs: ATP [cytosol] + Homologues of RBOHH [plasma membrane]
Outputs: ADP [cytosol] + Homologues of phospho-RBOHH [plasma membrane]
Catalysed by: CPK 5/13 [cytosol], obsolete calcium-dependent protein kinase activity
Where:
  Homologues of phospho-RBOHH = any of phospho-AuLcomp7366_c0_seq1, phospho-AuLcomp7366_c0_seq3, phospho-AuLcomp7367_c0_seq3, phospho-AuLcomp7367_c0_seq6, phospho-AuLcomp7367_c0_seq1
  phospho-AuLcomp7366_c0_seq1: with phosphorylated residue
  phospho-AuLcomp7366_c0_seq3: with phosphorylated residue
  phospho-AuLcomp7367_c0_seq3: with phosphorylated residue
  phospho-AuLcomp7367_c0_seq6: with phosphorylated residue
  phospho-AuLcomp7367_c0_seq1: with phosphorylated residue
  CPK 5/13 = any of CPK13, CPK5

Members (5): AuLcomp7366_c0_seq1, AuLcomp7366_c0_seq3, AuLcomp7367_c0_seq1, AuLcomp7367_c0_seq3, AuLcomp7367_c0_seq6
Oryza sativa Japonica Group genes: CPK13, CPK5, RBOHE, RBOHF